Organism: Solanum lycopersicum
Source: MapMan bin assignment (PLAZA 5.0)

Genes assigned to this bin (2):
- LOC101247324 (uncharacterized LOC101247324)
- LOC101248497 (2,3-bisphosphoglycerate-independent phosphoglycerate mutase)

MapMan bin: Enzyme classification > EC_5 isomerases > EC_5.4 intramolecular transferase
Identifier: 50.5.4
Parent bin: Enzyme classification > EC_5 isomerases
